Terpenoid backbone biosynthesis - Escherichia ruysiae
KEGG pathway eruy00900
Organism: Escherichia ruysiae (Prokaryotes > Bacteria > Enterobacteria > Escherichia)
Derived from the reference map by orthology, which does not show that the pathway is active here.
Class: Metabolism > Metabolism of terpenoids and polyketides

C5 isoprenoid biosynthesis, non-mevalonate pathway (module M00096, complete in this genome)
1) D-Glyceraldehyde 3-phosphate + Pyruvate <=> 1-Deoxy-D-xylulose 5-phosphate. Pyruvate + D-Glyceraldehyde 3-phosphate <=> 1-Deoxy-D-xylulose 5-phosphate + CO2 (R05636, EC 2.2.1.7). Catalysed by 1-deoxy-D-xylulose-5-phosphate synthase: dxs (OSH18_07385).
2) 1-Deoxy-D-xylulose 5-phosphate => 2-C-Methyl-D-erythritol 4-phosphate. 2-C-Methyl-D-erythritol 4-phosphate + NADP+ <=> 1-Deoxy-D-xylulose 5-phosphate + NADPH + H+ (R05688, EC 1.1.1.267). Catalysed by 1-deoxy-D-xylulose-5-phosphate reductoisomerase: ispC (OSH18_08750).
3) 2-C-Methyl-D-erythritol 4-phosphate => 4-(Cytidine 5'-diphospho)-2-C-methyl-D-erythritol. 2-C-Methyl-D-erythritol 4-phosphate + CTP <=> 4-(Cytidine 5'-diphospho)-2-C-methyl-D-erythritol + Diphosphate (R05633, EC 2.7.7.60). Catalysed by 2-C-methyl-D-erythritol 4-phosphate cytidylyltransferase: ispD (OSH18_17925).
4) 4-(Cytidine 5'-diphospho)-2-C-methyl-D-erythritol => 2-Phospho-4-(cytidine 5'-diphospho)-2-C-methyl-D-erythritol. 4-(Cytidine 5'-diphospho)-2-C-methyl-D-erythritol + ATP <=> 2-Phospho-4-(cytidine 5'-diphospho)-2-C-methyl-D-erythritol + ADP (R05634, EC 2.7.1.148). Catalysed by 4-diphosphocytidyl-2-C-methyl-D-erythritol kinase: ispE (OSH18_01340).
5) 2-Phospho-4-(cytidine 5'-diphospho)-2-C-methyl-D-erythritol => 2-C-Methyl-D-erythritol 2,4-cyclodiphosphate. 2-Phospho-4-(cytidine 5'-diphospho)-2-C-methyl-D-erythritol <=> 2-C-Methyl-D-erythritol 2,4-cyclodiphosphate + CMP (R05637, EC 4.6.1.12). Catalysed by 2-C-methyl-D-erythritol 2,4-cyclodiphosphate synthase: ispF (OSH18_17930).
6) 2-C-Methyl-D-erythritol 2,4-cyclodiphosphate => 1-Hydroxy-2-methyl-2-butenyl 4-diphosphate. 2-C-Methyl-D-erythritol 2,4-cyclodiphosphate + 2 Reduced ferredoxin <=> 1-Hydroxy-2-methyl-2-butenyl 4-diphosphate + H2O + 2 Oxidized ferredoxin (R08689, EC 1.17.7.1). Catalysed by (E)-4-hydroxy-3-methylbut-2-enyl-diphosphate synthase: ispG (OSH18_18960). Alternatively: 1-Hydroxy-2-methyl-2-butenyl 4-diphosphate + H2O + Oxidized flavodoxin <=> 2-C-Methyl-D-erythritol 2,4-cyclodiphosphate + Reduced flavodoxin (R10859, EC 1.17.7.3). Catalysed by (E)-4-hydroxy-3-methylbut-2-enyl-diphosphate synthase: ispG.
7) 1-Hydroxy-2-methyl-2-butenyl 4-diphosphate => Isopentenyl diphosphate. 1-Hydroxy-2-methyl-2-butenyl 4-diphosphate + 2 Reduced ferredoxin + 2 H+ <=> Isopentenyl diphosphate + 2 Oxidized ferredoxin + H2O (R05884, EC 1.17.7.4). Catalysed by 4-hydroxy-3-methylbut-2-en-1-yl diphosphate reductase: ispH (OSH18_09460).
8) Isopentenyl diphosphate <=> Dimethylallyl diphosphate (R01123, EC 5.3.3.2). Catalysed by isopentenyl-diphosphate Delta-isomerase: idi (OSH18_17365).

C10-C20 isoprenoid biosynthesis, bacteria (module M00364, complete in this genome)
1) Dimethylallyl diphosphate + Isopentenyl diphosphate => Geranyl diphosphate. Dimethylallyl diphosphate + Isopentenyl diphosphate <=> Diphosphate + Geranyl diphosphate (R01658, EC 2.5.1.1). Catalysed by farnesyl diphosphate synthase: ispA (OSH18_07380).
2) Geranyl diphosphate + Isopentenyl diphosphate => trans,trans-Farnesyl diphosphate. Geranyl diphosphate + Isopentenyl diphosphate <=> Diphosphate + trans,trans-Farnesyl diphosphate (R02003, EC 2.5.1.10). Catalysed by farnesyl diphosphate synthase: ispA.
3) trans,trans-Farnesyl diphosphate + Isopentenyl diphosphate => Geranylgeranyl diphosphate. Reaction R02061. No gene is listed for this step.

Further reactions
  Acetyl-CoA <=> Acetoacetyl-CoA. 2 Acetyl-CoA <=> CoA + Acetoacetyl-CoA (R00238, EC 2.3.1.9). Catalysed by acetyl-CoA C-acetyltransferase: OSH18_17525, atoB (OSH18_20170).
  trans-Anhydromevalonate 5-phosphate => Isopentenyl phosphate. trans-Anhydromevalonate 5-phosphate <=> Isopentenyl phosphate + CO2 (R12895, EC 4.1.1.126). Catalysed by flavin prenyltransferase: ubiX (OSH18_19780).
  1-Hydroxy-2-methyl-2-butenyl 4-diphosphate => Dimethylallyl diphosphate. Dimethylallyl diphosphate + 2 Oxidized ferredoxin + H2O <=> 1-Hydroxy-2-methyl-2-butenyl 4-diphosphate + 2 Reduced ferredoxin + 2 H+ (R08210, EC 1.17.7.4). Catalysed by 4-hydroxy-3-methylbut-2-en-1-yl diphosphate reductase: ispH.
  trans,trans-Farnesyl diphosphate => di-trans,poly-cis-Undecaprenyl diphosphate. trans,trans-Farnesyl diphosphate + 8 Isopentenyl diphosphate <=> di-trans,poly-cis-Undecaprenyl diphosphate + 8 Diphosphate (R06447, EC 2.5.1.31). Catalysed by undecaprenyl diphosphate synthase: ispU (OSH18_08745).
  trans,trans-Farnesyl diphosphate => all-trans-Octaprenyl diphosphate. trans,trans-Farnesyl diphosphate + 5 Isopentenyl diphosphate <=> all-trans-Octaprenyl diphosphate + 5 Diphosphate (R09248, EC 2.5.1.90). Catalysed by octaprenyl-diphosphate synthase: ispB (OSH18_10085).

Modules complete in this genome
  C10-C20 isoprenoid biosynthesis, bacteria (M00364)
  C5 isoprenoid biosynthesis, non-mevalonate pathway (M00096)
